Pyrroloquinoline quinone biosynthesis in Acetobacter ascendens

Class: Cofactor biosynthesis. Proteins placed by automatic annotation (unreviewed entries).

Member: pyrroloquinoline-quinone synthase (EC 1.3.3.11). Genes: pqqC (A4S02_08840, A0A1D8QWY6)
  6-(2-amino-2-carboxyethyl)-7,8-dioxo-1,2,3,4,7,8-hexahydroquinoline-2,4-dicarboxylate + 3 O2 = pyrroloquinoline quinone + 2 H2O2 + 2 H2O + H(+) [RHEA:10692]
Member: PqqA peptide cyclase (EC 1.21.98.4). Genes: pqqE (A4S02_08850, A0A1D8QWY4)
  [PQQ precursor protein] + S-adenosyl-L-methionine = E-Y cross-linked-[PQQ precursor protein] + 5'-deoxyadenosine + L-methionine + H(+) [RHEA:56836]
Other members. Genes: A4S02_08845 (A0A1D8QWY3), pqqB (A4S02_08835, A0A1D8QX47)
